Pyrimidine salvage in Geminicoccaceae bacterium SCSIO 64248

Genome GCA_029814805.1 (Alphaproteobacteria); 7 of 11 orthologous groups present.

- SsnA, Cytosine deaminase (COG0402; EC 3.5.4.1): P4R82_13880 (WGF86551.1, 452 aa), P4R82_17415 (WGF87236.1, 428 aa), P4R82_18710 (WGF87487.1, 392 aa), P4R82_21585 (WGF88043.1, 486 aa), P4R82_22840 (WGF88280.1, 447 aa)
  cytosine + H2O + H(+) = uracil + NH4(+)
- Upp, Uracil phosphoribosyltransferase (COG0035; EC 2.4.2.9): P4R82_05595 (WGF89411.1, 210 aa)
  UMP + diphosphate = 5-phospho-alpha-D-ribose 1-diphosphate + uracil
- Udk, Uridine kinase (COG0572; EC 2.7.1.48): P4R82_01770 (WGF88683.1, 310 aa)
  (1) uridine + ATP = UMP + ADP + H(+). (2) cytidine + ATP = CMP + ADP + H(+)
- DeoA, Thymidine phosphorylase (COG0213; EC 2.4.2.4): P4R82_18700 (WGF87485.1, 439 aa)
  thymidine + phosphate = 2-deoxy-alpha-D-ribose 1-phosphate + thymine
- NrdB, Ribonucleotide reductase beta subunit (COG0208; EC 1.17.4.1): P4R82_06300 (WGF89543.1, 371 aa)
  a 2'-deoxyribonucleoside 5'-diphosphate + [thioredoxin]-disulfide + H2O = a ribonucleoside 5'-diphosphate + [thioredoxin]-dithiol
- NrdA, Ribonucleotide reductase alpha subunit (COG0209; EC 1.17.4.1): P4R82_05375 (WGF89370.1, 1217 aa), P4R82_06305 (WGF89544.1, 931 aa)
  a 2'-deoxyribonucleoside 5'-diphosphate + [thioredoxin]-disulfide + H2O = a ribonucleoside 5'-diphosphate + [thioredoxin]-dithiol
- URH1, Pyrimidine-specific ribonucleoside hydrolase (COG1957; EC 3.2.2.8): P4R82_03045 (WGF88923.1, 312 aa), P4R82_18910 (WGF87526.1, 300 aa)
  a pyrimidine ribonucleoside + H2O = a pyrimidine nucleobase + D-ribose
Not found in this genome: Cdd (COG0295), PyrR (COG2065), Tdk (COG1435), Udp (COG2820)
